A KEGG organism pathway
Organism: Brevundimonas nasdae (Prokaryotes > Bacteria > Alphaproteobacteria > Brevundimonas)
The steps and any description are KEGG's general ones. This genome's genes are matched to them by orthology.

[Reactions]
- L-Glutamate => 2-Oxoglutarate. L-Glutamate + NAD+ + H2O <=> 2-Oxoglutarate + Ammonia + NADH + H+ (R00243, EC 1.4.1.2). Catalysed by glutamate dehydrogenase: KWG56_15130.
- Taurine => 5-L-Glutamyl-taurine. (5-L-Glutamyl)-peptide + Taurine <=> Peptide + 5-L-Glutamyl-taurine (R01687, EC 2.3.2.2). Catalysed by gamma-glutamyltranspeptidase / glutathione hydrolase: KWG56_00145, KWG56_00160, ggt (KWG56_06540), KWG56_14680.

The pathway described above: Taurine and hypotaurine metabolism - Brevundimonas nasdae
KEGG pathway bnd00430
Class: Metabolism > Metabolism of other amino acids
